Target: Uck2
Organism: Mus musculus (translated from human by orthology)
Identifier: Q99PM9
Protein name: Uridine-cytidine kinase 2

Regulation collected from pathway and interaction resources:
- Mettl3 activates Uck2 [SIGNOR; PMID 34430596]
- Ar (Androgen receptor) regulates transcription of Uck2 [HTRIdb; PMID 20610535]
- Binding partners, no direction known: Uck2 [HINT, HPRD, HuRI; PMID 12876357, 15130468, 15735337, 32015544, 36190114]